(R)-pantothenate biosynthesis in Schumannella soli

Class: Cofactor biosynthesis. Proteins placed by automatic annotation (unreviewed entries).

Sub-pathway: (R)-pantoate from 3-methyl-2-oxobutanoate
Step 1 of 2: 3-methyl-2-oxobutanoate hydroxymethyltransferase (EC 2.1.2.11). Genes: panB (FJ657_10065, A0A506Y3Z6)
  (6R)-5,10-methylene-5,6,7,8-tetrahydrofolate + 3-methyl-2-oxobutanoate + H2O = 2-dehydropantoate + (6S)-5,6,7,8-tetrahydrofolate [RHEA:11824]
Step 2 of 2: 2-dehydropantoate 2-reductase (EC 1.1.1.169). Genes: FJ657_09385 (A0A506Y0I7)
  (R)-pantoate + NADP(+) = 2-dehydropantoate + NADPH + H(+) [RHEA:16233]

Sub-pathway: (R)-pantothenate from (R)-pantoate and beta-alanine
Step 1 of 1: pantoate--beta-alanine ligase (AMP-forming) (EC 6.3.2.1). Genes: panC (FJ657_16475, A0A506XZR9)
  (R)-pantoate + beta-alanine + ATP = (R)-pantothenate + AMP + diphosphate + H(+) [RHEA:10912]
